# Glutathione metabolism - Dyella caseinilytica
KEGG pathway dcs00480
Organism: Dyella caseinilytica (Prokaryotes > Bacteria > other Gammaproteobacteria > Dyella)
Projected from a reference pathway through KEGG orthologs, so not all of it need apply to this organism.
Class: Metabolism > Metabolism of other amino acids

## Glutathione biosynthesis, glutamate => glutathione (module M00118, complete in this genome)
(1) L-Glutamate => gamma-L-Glutamyl-L-cysteine. ATP + L-Glutamate + L-Cysteine <=> ADP + Orthophosphate + gamma-L-Glutamyl-L-cysteine (R00894, EC 6.3.2.2). Catalysed by glutamate---cysteine ligase: ISN74_17520.
(2) gamma-L-Glutamyl-L-cysteine => Glutathione. ATP + gamma-L-Glutamyl-L-cysteine + Glycine <=> ADP + Orthophosphate + Glutathione (R00497, EC 6.3.2.3). Catalysed by glutathione synthase: gshB (ISN74_03850).

## Further reactions
* NADPH + Glutathione disulfide => NADP+ + Glutathione. 2 Glutathione + NADP+ <=> Glutathione disulfide + NADPH + H+ (R00115, EC 1.8.1.7). Catalysed by glutathione reductase (NADPH): gorA (ISN74_04635).
* Glutathione => Glutathione disulfide. Hydrogen peroxide + 2 Glutathione <=> Glutathione disulfide + 2 H2O (R00274, EC 1.11.1.9). Catalysed by glutathione peroxidase: ISN74_13385.
* Glutathione => Cys-Gly + L-Glutamate. Glutathione + H2O <=> Cys-Gly + L-Glutamate (R00494, EC 3.4.19.13). Catalysed by gamma-glutamyltranspeptidase / glutathione hydrolase: ggt (ISN74_14710).
* Cys-Gly => Glycine + L-Cysteine. Cys-Gly + H2O <=> L-Cysteine + Glycine (R00899, EC 3.4.11.1, 3.4.11.2). Catalysed by leucyl aminopeptidase: ISN74_15395, ISN74_16505; aminopeptidase N: pepN (ISN74_00675).
* Glutathione + L-Amino acid => (5-L-Glutamyl)-L-amino acid + Cys-Gly. Glutathione + L-Amino acid <=> Cys-Gly + (5-L-Glutamyl)-L-amino acid (R01262, EC 2.3.2.2). Catalysed by gamma-glutamyltranspeptidase / glutathione hydrolase: ggt.
* RX + Glutathione => R-S-Glutathione. RX + Glutathione <=> Halide + R-S-Glutathione (R03522, EC 2.5.1.18). Catalysed by glutathione S-transferase: ISN74_00875, ISN74_00900, ISN74_01740, ISN74_02250, ISN74_03635, ISN74_03945, ISN74_04550, ISN74_12880, ISN74_13580, ISN74_16410, ISN74_17240, ISN74_19595, gstA (ISN74_19625), ISN74_20380.
* R-S-Glutathione => R-S-Cysteinylglycine + L-Glutamate. R-S-Glutathione + H2O <=> R-S-Cysteinylglycine + L-Glutamate (R03916, EC 2.3.2.2). Catalysed by gamma-glutamyltranspeptidase / glutathione hydrolase: ggt.
* R-S-Cysteinylglycine => S-Substituted L-cysteine + Glycine. R-S-Cysteinylglycine + H2O <=> S-Substituted L-cysteine + Glycine (R04951, EC 3.4.11.1, 3.4.11.2). Catalysed by leucyl aminopeptidase: ISN74_15395, ISN74_16505; aminopeptidase N: pepN.
* Glutathione => Glutathione disulfide. 2 Glutathione + ROOH <=> Glutathione disulfide + H2O + ROH (R12578, EC 1.11.1.27). Catalysed by glutaredoxin/glutathione-dependent peroxiredoxin: ISN74_07070.
* NADP+ => NADPH. Isocitrate + NADP+ <=> 2-Oxoglutarate + CO2 + NADPH + H+ (R00267, EC 1.1.1.42). Catalysed by isocitrate dehydrogenase: ISN74_18020.
* NADP+ => NADPH. 6-Phospho-D-gluconate + NADP+ <=> D-Ribulose 5-phosphate + CO2 + NADPH + H+ (R01528, EC 1.1.1.44). Catalysed by 6-phosphogluconate dehydrogenase: gnd (ISN74_19135).
* NADP+ => NADPH. beta-D-Glucose 6-phosphate + NADP+ <=> D-Glucono-1,5-lactone 6-phosphate + NADPH + H+ (R02736, EC 1.1.1.363, 1.1.1.49). Catalysed by glucose-6-phosphate 1-dehydrogenase: zwf (ISN74_19130), zwf (ISN74_20165).
* Putrescine => Spermidine. S-Adenosylmethioninamine + Putrescine <=> 5'-Methylthioadenosine + Spermidine (R01920, EC 2.5.1.16). Catalysed by spermidine synthase: speE (ISN74_00470).
* Cadaverine => Aminopropylcadaverine. S-Adenosylmethioninamine + Cadaverine <=> 5'-Methylthioadenosine + Aminopropylcadaverine (R08359, EC 2.5.1.16). Catalysed by spermidine synthase: speE.

## Modules complete in this genome
* Glutathione biosynthesis, glutamate => glutathione (M00118)
